Organism: Oryza sativa Japonica Group
Source: MapMan bin assignment (MapMan store resource 541)

Receptor complex (5):
- LOC4324818 (coronatine-insensitive protein homolog 1a-like)
- LOC4332349 (coronatine-insensitive protein homolog 2-like)
- LOC4333065 (protein TIFY 10a-like)
- LOC4338955 (coronatine-insensitive protein homolog 1b-like)
- LOC4343899 (protein TIFY 10b-like)

MapMan bin: Phytohormone action > jasmonic acid > perception and signal transduction
Identifier: 11.7.2
Parent bin: Phytohormone action > jasmonic acid
Child terms with annotated genes: Phytohormone action > jasmonic acid > perception and signal transduction > receptor complex (5)
